Pyruvate metabolism - Aptenodytes forsteri (emperor penguin)
KEGG pathway afor00620
Organism: Aptenodytes forsteri (emperor penguin) (Eukaryotes > Animals > Birds > other Neoaves)
The steps and any description are KEGG's general ones. This genome's genes are matched to them by orthology.
Class: Metabolism > Carbohydrate metabolism

## Pyruvate oxidation, pyruvate => acetyl-CoA (module M00307, complete in this genome)
(1) Pyruvate + Thiamin diphosphate => 2-(alpha-Hydroxyethyl)thiamine diphosphate. Pyruvate + Thiamin diphosphate <=> 2-(alpha-Hydroxyethyl)thiamine diphosphate + CO2 (R00014, EC 1.2.4.1). Catalysed by pyruvate dehydrogenase E1 component subunit alpha: PDHA1 (103896984); pyruvate dehydrogenase E1 component subunit beta: PDHB (103903327).
(2) 2-(alpha-Hydroxyethyl)thiamine diphosphate + Enzyme N6-(lipoyl)lysine <=> [Dihydrolipoyllysine-residue acetyltransferase] S-acetyldihydrolipoyllysine + Thiamin diphosphate (R03270, EC 1.2.4.1). Catalysed by pyruvate dehydrogenase E1 component subunit alpha: PDHA1; pyruvate dehydrogenase E1 component subunit beta: PDHB.
(3) [Dihydrolipoyllysine-residue acetyltransferase] S-acetyldihydrolipoyllysine <=> Acetyl-CoA + Enzyme N6-(dihydrolipoyl)lysine. Acetyl-CoA + Enzyme N6-(dihydrolipoyl)lysine <=> CoA + [Dihydrolipoyllysine-residue acetyltransferase] S-acetyldihydrolipoyllysine (R02569, EC 2.3.1.12). Catalysed by pyruvate dehydrogenase E2 component (dihydrolipoyllysine-residue acetyltransferase): DLAT (103896000).
Alternative to steps 1-3: Pyruvate => Acetyl-CoA. Pyruvate + CoA + NAD+ <=> Acetyl-CoA + CO2 + NADH + H+ (R00209, EC 1.2.1.104). Catalysed by pyruvate dehydrogenase E1 component subunit alpha: PDHA1; pyruvate dehydrogenase E1 component subunit beta: PDHB; dihydrolipoyl dehydrogenase: DLD (103907001); pyruvate dehydrogenase E2 component (dihydrolipoyllysine-residue acetyltransferase): DLAT.
(4) Enzyme N6-(dihydrolipoyl)lysine <=> Enzyme N6-(lipoyl)lysine. Enzyme N6-(dihydrolipoyl)lysine + NAD+ <=> Enzyme N6-(lipoyl)lysine + NADH + H+ (R07618, EC 1.8.1.4). Catalysed by dihydrolipoyl dehydrogenase: DLD.

## Further reactions
(S)-Malate <=> Pyruvate + CO2. (S)-Malate + NADP+ <=> Pyruvate + CO2 + NADPH + H+ (R00216, EC 1.1.1.40). Catalysed by malate dehydrogenase (oxaloacetate-decarboxylating)(NADP+): ME3 (103900604), ME1 (103901772).
Oxaloacetate <=> (S)-Malate. (S)-Malate + NAD+ <=> Oxaloacetate + NADH + H+ (R00342, EC 1.1.1.37). Catalysed by malate dehydrogenase: MDH1 (103901685); malate dehydrogenase: MDH2 (103905655).
Phosphoenolpyruvate => Pyruvate. ATP + Pyruvate <=> ADP + Phosphoenolpyruvate (R00200, EC 2.7.1.40). Catalysed by pyruvate kinase: PKM (103898590).
Acetyl phosphate => Acetate. Acetyl phosphate + H2O <=> Acetate + Orthophosphate (R00317, EC 3.6.1.7). Catalysed by acylphosphatase: ACYP1 (103900118), ACYP2 (103906550).
Acetyl-CoA => Acetate. Acetyl-CoA + H2O <=> CoA + Acetate (R00227, EC 3.1.2.1). Catalysed by acetyl-CoA hydrolase: ACOT12 (103900359).
Acetate <=> Acetyl adenylate. ATP + Acetate <=> Diphosphate + Acetyl adenylate (R00316, EC 6.2.1.1). Catalysed by acetyl-CoA synthetase: ACSS1 (103893483), ACSS2 (103903390).
Acetyl adenylate <=> Acetyl-CoA. Acetyl adenylate + CoA <=> AMP + Acetyl-CoA (R00236, EC 6.2.1.1). Catalysed by acetyl-CoA synthetase: ACSS1, ACSS2.
Acetyl-CoA => Acetoacetyl-CoA. 2 Acetyl-CoA <=> CoA + Acetoacetyl-CoA (R00238, EC 2.3.1.9). Catalysed by acetyl-CoA C-acetyltransferase: ACAT1 (103897017), ACAT2 (103907710).
(S)-Malate <=> Pyruvate. (S)-Malate + NAD+ <=> Pyruvate + CO2 + NADH + H+ (R00214, EC 1.1.1.38). Catalysed by malate dehydrogenase (oxaloacetate-decarboxylating): ME2 (103894435).
Acetyl-CoA => Malonyl-CoA. ATP + Acetyl-CoA + HCO3- <=> ADP + Orthophosphate + Malonyl-CoA (R00742, EC 6.4.1.2). Catalysed by acetyl-CoA carboxylase / biotin carboxylase 2: ACACB (103902755); acetyl-CoA carboxylase / biotin carboxylase 1: ACACA (103898046).
Phosphoenolpyruvate => Pyruvate. Nucleoside triphosphate + Pyruvate <=> NDP + Phosphoenolpyruvate (R02320, EC 2.7.1.40). Catalysed by pyruvate kinase: PKM.
Oxaloacetate <=> Phosphoenolpyruvate. GTP + Oxaloacetate <=> GDP + Phosphoenolpyruvate + CO2 (R00431, EC 4.1.1.32). Catalysed by phosphoenolpyruvate carboxykinase (GTP): PCK1 (103894627).
Oxaloacetate <=> Phosphoenolpyruvate. ITP + Oxaloacetate <=> IDP + Phosphoenolpyruvate + CO2 (R00726, EC 4.1.1.32). Catalysed by phosphoenolpyruvate carboxykinase (GTP): PCK1.
(S)-Malate <=> Fumarate. (S)-Malate <=> Fumarate + H2O (R01082, EC 4.2.1.2). Catalysed by fumarate hydratase, class II: FH (103899705).
(S)-Lactate <=> Pyruvate. (S)-Lactate + NAD+ <=> Pyruvate + NADH + H+ (R00703, EC 1.1.1.27). Catalysed by L-lactate dehydrogenase: LDHB (103898691), LDHA (103906730).
Ethanol <=> Acetaldehyde. Ethanol + NADP+ <=> Acetaldehyde + NADPH + H+ (R00746, EC 1.1.1.2). Catalysed by alcohol dehydrogenase (NADP+): AKR1A1 (103905588).
Acetaldehyde <=> Acetate. Acetaldehyde + NAD+ + H2O <=> Acetate + NADH + H+ (R00710, EC 1.2.1.3). Catalysed by aldehyde dehydrogenase (NAD+): 103898009, 103898011, ALDH2 (103902772); aldehyde dehydrogenase family 9 member A1: ALDH9A1 (103893982); aldehyde dehydrogenase family 7 member A1: ALDH7A1 (103903064).
Ethanol <=> Acetaldehyde. Ethanol + NAD+ <=> Acetaldehyde + NADH + H+ (R00754, EC 1.1.1.1). Catalysed by S-(hydroxymethyl)glutathione dehydrogenase / alcohol dehydrogenase: 103894207; alcohol dehydrogenase 1/7: 103894208, 103894209.
(R)-S-Lactoylglutathione => (R)-Lactate. (R)-S-Lactoylglutathione + H2O <=> Glutathione + (R)-Lactate (R01736, EC 3.1.2.6). Catalysed by hydroxyacylglutathione hydrolase: HAGH (103904928).
(R)-Lactaldehyde <=> Methylglyoxal. (R)-Lactaldehyde + NAD+ <=> Methylglyoxal + NADH + H+ (R02527, EC 1.1.1.79). Catalysed by glyoxylate/hydroxypyruvate reductase: GRHPR (103900152).
(R)-S-Lactoylglutathione <=> Methylglyoxal. (R)-S-Lactoylglutathione <=> Glutathione + Methylglyoxal (R02530, EC 4.4.1.5). Catalysed by lactoylglutathione lyase: GLO1 (103902714).

## Compounds on the reference map, across all species
Pyruvate; Acetyl-CoA; Acetate; Oxaloacetate; Succinate; Formate; Thiamin diphosphate; Phosphoenolpyruvate; Malonyl-CoA; Acetaldehyde; Fumarate; (S)-Malate; (S)-Lactate; Acetyl phosphate; (R)-Lactate; Acetoacetyl-CoA; (S)-Lactaldehyde; Ethanol; Methylglyoxal; (R)-Lactaldehyde; (R)-2-Hydroxybutane-1,2,4-tricarboxylate; (R)-2-Ethylmalate; alpha-Isopropylmalate; Acetylenedicarboxylate; (R)-S-Lactoylglutathione; 2-Hydroxyethylenedicarboxylate; 2-(alpha-Hydroxyethyl)thiamine diphosphate; Acetyl adenylate; 2-Propylmalate; Enzyme N6-(lipoyl)lysine; Enzyme N6-(dihydrolipoyl)lysine; [Dihydrolipoyllysine-residue acetyltransferase] S-acetyldihydrolipoyllysine

## Modules complete in this genome
Pyruvate oxidation, pyruvate => acetyl-CoA (M00307)

## Related pathways
Glycolysis / Gluconeogenesis; Citrate cycle (TCA cycle); Fatty acid biosynthesis; Alanine, aspartate and glutamate metabolism; Glycine, serine and threonine metabolism; Valine, leucine and isoleucine biosynthesis; Glyoxylate and dicarboxylate metabolism; Propanoate metabolism; Butanoate metabolism; Nicotinate and nicotinamide metabolism
